EMBL GEMs Grimontia indica AK16: Transport, Outer Membrane
Organism: Grimontia indica AK16
36 reactions and 19 genes.
The model file names no subsystems; reactions are grouped by the subsystem or pathway that their identifiers have in BiGG, VMH, KEGG or MetaCyc, so a group may be only a fragment of its pathway.

1. 1,4-alpha-D-glucan transport via diffusion (extracellular to periplasm) irreversible, EC 2.4.1.161
   1,4-alpha-D-glucan [extracellular space] => 1,4-alpha-D-glucan [periplasm]
   Genes: WP_002538670.1 or WP_002541188.1

2. 3-methylbutanoic acid transport via diffusion (extracellular to periplasm)
   3-Methylbutanoic acid [extracellular space] <=> 3-Methylbutanoic acid [periplasm]
   Genes: WP_002535857.1

3. Adenosine transport via diffusion (extracellular to periplasm)
   Adenosine [extracellular space] <=> Adenosine [periplasm]
   Genes: WP_039849697.1

4. Arsenate transporter (extracellular to periplasm)
   Arsenate [extracellular space] <=> Arsenate [periplasm]
   Genes: WP_002535857.1

5. Butanol transport via diffusion (extracellular to periplasm)
   Butanol [extracellular space] <=> Butanol [periplasm]
   Genes: WP_002535857.1

6. Chloramphenicol transport via TolC system
   Chloramphenicol [periplasm] + H+ [periplasm] => H+ [cytosol] + Chloramphenicol [extracellular space]
   Genes: (WP_002535498.1 and WP_002537636.1 and WP_002542756.1) or (WP_002537636.1 and WP_002542755.1 and WP_002542756.1)

7. Deoxyadenosine transport via diffusion (extracellular to periplasm)
   Deoxyadenosine [extracellular space] <=> Deoxyadenosine [periplasm]
   Genes: WP_039849697.1

8. Deoxycytidine transport via diffusion (extracellular to periplasm)
   Deoxycytidine [extracellular space] <=> Deoxycytidine [periplasm]
   Genes: WP_039849697.1

9. Fatty acid (dodecanoate) transport via facilitated irreversible diffusion (extracellular to periplasm)
   Dodecanoate (n-C12:0) [extracellular space] => Dodecanoate (n-C12:0) [periplasm]
   Genes: WP_002541107.1 or WP_039850386.1

10. Doxorubicin transport via TolC system
   Doxorubicin [periplasm] + H+ [periplasm] => H+ [cytosol] + Doxorubicin [extracellular space]
   Genes: (WP_002535498.1 and WP_002537636.1 and WP_002542756.1) or (WP_002537636.1 and WP_002542755.1 and WP_002542756.1)

11. Deoxyuridine transport via diffusion (extracellular to periplasm)
   Deoxyuridine [extracellular space] <=> Deoxyuridine [periplasm]
   Genes: WP_039849697.1

12. Fe-enterobactin transport via ton system (extracellular)
   Fe-enterobactin [extracellular space] + H+ [periplasm] => H+ [cytosol] + Fe-enterobactin [periplasm]
   Genes: WP_002538198.1 and WP_002538441.1 and WP_002538442.1

13. Ferrioxamine B fe transport via diffusion extracellular to periplasm
   Ferrioxamine-B-fe [extracellular space] <=> Ferrioxamine-B-fe [periplasm]

14. Fusidic acid transport via TolC system
   Fusidic acid [periplasm] + H+ [periplasm] => H+ [cytosol] + Fusidic acid [extracellular space]
   Genes: (WP_002535498.1 and WP_002537636.1 and WP_002542756.1) or (WP_002537636.1 and WP_002542755.1 and WP_002542756.1)

15. Guanine transport via diffusion (extracellular to periplasm)
   Guanine [extracellular space] <=> Guanine [periplasm]
   Genes: WP_002535857.1 or WP_039849697.1

16. Bicarbonate transport via diffusion (extracellular to periplasm)
   Bicarbonate [extracellular space] <=> Bicarbonate [periplasm]

17. Hexadecanoate transport via facilitated irreversible diffusion (extracellular to periplasm)
   Hexadecanoate (n-C16:0) [extracellular space] => Hexadecanoate (n-C16:0) [periplasm]
   Genes: WP_002541107.1 or WP_039850386.1

18. Hexadecenoate transport via facilitated irreversible diffusion (extracellular to periplasm)
   Hexadecenoate (n-C16:1) [extracellular space] => Hexadecenoate (n-C16:1) [periplasm]
   Genes: WP_002541107.1 or WP_039850386.1

19. 4-hydroxyphenylacetate transport via diffusion (extracellular to periplasm)
   4-Hydroxyphenylacetate [extracellular space] <=> 4-Hydroxyphenylacetate [periplasm]
   Genes: WP_002535879.1 or WP_002536757.1 or WP_002536804.1 or WP_002540338.1 or WP_002540946.1 or WP_039849481.1

20. Isobutyrate transport via diffusion (extracellular to periplasm)
   Isobutyrate [extracellular space] <=> Isobutyrate [periplasm]
   Genes: WP_002535857.1

21. Inosine transport via diffusion (extracellular to periplasm)
   Inosine [extracellular space] <=> Inosine [periplasm]
   Genes: WP_039849697.1

22. MaltoseMaltotriose transport via diffusion (extracellular to periplasm) irreversible
   Maltose [extracellular space] => Maltose [periplasm]
   Genes: WP_002538670.1 or WP_002541188.1

23. Minocycline transport via TolC system
   H+ [periplasm] + Minocycline [periplasm] => H+ [cytosol] + Minocycline [extracellular space]
   Genes: (WP_002535498.1 and WP_002537636.1 and WP_002542756.1) or (WP_002537636.1 and WP_002542755.1 and WP_002542756.1)

24. Octadecanoate transport via facilitated irreversible diffusion (extracellular to periplasm)
   Octadecanoate (n-C18:0) [extracellular space] => Octadecanoate (n-C18:0) [periplasm]
   Genes: WP_002541107.1 or WP_039850386.1

25. Octadecenoate (n-C18:1) transport via facilitated irreversible diffusion (extracellular to periplasm)
   Octadecenoate (n-C18:1) [extracellular space] => Octadecenoate (n-C18:1) [periplasm]
   Genes: WP_002541107.1 or WP_039850386.1

26. Oxalate:Formate antiporter (extracellular to periplasm)
   Oxalate [extracellular space] <=> Oxalate [periplasm]
   Genes: WP_002535857.1

27. Salmochelin S4 Fe III transport via ton system extracellular
   H+ [periplasm] + Salmochelin-S4-Fe-III [extracellular space] => H+ [cytosol] + Salmochelin-S4-Fe-III [periplasm]

28. Toluene  outer membrane porin transport
   Toluene [extracellular space] <=> Toluene [periplasm]
   Genes: WP_002535857.1

29. Tetradecanoate transport via facilitated irreversible diffusion (extracellular to periplasm)
   Tetradecanoate (n-C14:0) [extracellular space] => Tetradecanoate (n-C14:0) [periplasm]
   Genes: WP_002541107.1 or WP_039850386.1

30. Tetradecenoate transport via facilitated irreversible diffusion (extracellular to periplasm)
   Tetradecenoate (n-C14:1) [extracellular space] => Tetradecenoate (n-C14:1) [periplasm]
   Genes: WP_002541107.1 or WP_039850386.1

31. Tetracycline transport via TolC system
   H+ [periplasm] + Tetracycline [periplasm] => H+ [cytosol] + Tetracycline [extracellular space]
   Genes: (WP_002535498.1 and WP_002537636.1 and WP_002542756.1) or (WP_002537636.1 and WP_002542755.1 and WP_002542756.1)

32. Uridine transport via diffusion (extracellular to periplasm)
   Uridine [extracellular space] <=> Uridine [periplasm]
   Genes: WP_039849697.1

33. Novobiocin transport via diffusion (extracellular to periplasm)
   Novobiocin [extracellular space] <=> Novobiocin [periplasm]
   Genes: none (spontaneous)

34. Novobiocin transport via TolC system
   H+ [periplasm] + Novobiocin [periplasm] => H+ [cytosol] + Novobiocin [extracellular space]
   Genes: (WP_002535498.1 and WP_002537636.1 and WP_002542756.1) or (WP_002537636.1 and WP_002542755.1 and WP_002542756.1)

35. Rifampin transport via diffusion (extracellular to periplasm)
   Rifampin [extracellular space] <=> Rifampin [periplasm]
   Genes: none (spontaneous)

36. Rifampin transport via TolC system
   H+ [periplasm] + Rifampin [periplasm] => H+ [cytosol] + Rifampin [extracellular space]
   Genes: (WP_002535498.1 and WP_002537636.1 and WP_002542756.1) or (WP_002537636.1 and WP_002542755.1 and WP_002542756.1)

Genes: WP_002538670.1, WP_002541188.1, WP_002535857.1, WP_039849697.1, WP_002535498.1, WP_002537636.1, WP_002542756.1, WP_002542755.1, WP_002541107.1, WP_039850386.1, WP_002538198.1, WP_002538441.1, WP_002538442.1, WP_002535879.1, WP_002536757.1, WP_002536804.1, WP_002540338.1, WP_002540946.1, WP_039849481.1